Pathway: Sulfur metabolism - Aminobacter aminovorans
KEGG pathway aak00920
Organism: Aminobacter aminovorans (Prokaryotes > Bacteria > Alphaproteobacteria > Aminobacter)
Derived from the reference map by orthology, which does not show that the pathway is active here.
Class: Metabolism > Energy metabolism

Sulfur is an essential element for life and the metabolism of organic sulfur compounds plays an important role in the global sulfur cycle. Sulfur occurs in various oxidation states ranging from +6 in sulfate to -2 in sulfide (H2S). Sulfate reduction can occur in both an energy consuming assimilatory pathway and an energy producing dissimilatory pathway. The assimilatory pathway, which is found in a wide range of organisms, produces reduced sulfur compounds for the biosynthesis of S-containing amino acids and does not lead to direct excretion of sulfide. In the dissimilatory pathway, which is restricted to obligatory anaerobic bacterial and archaeal lineages, sulfate (or sulfur) is the terminal electron acceptor of the respiratory chain producing large quantities of inorganic sulfide. Both pathways start from the activation of sulfate by reaction with ATP to form adenylyl sulfate (APS). In the assimilatory pathway APS is converted to 3'-phosphoadenylyl sulfate (PAPS) and then reduced to sulfite, and sulfite is further reduced to sulfide by the assimilatory sulfite reductase. In the dissimilatory pathway APS is directly reduced to sulfite, and sulfite is further reduced to sulfide by the dissimilatory sulfite reductase. The capacity for oxidation of sulfur is quite widespread among bacteria and archaea, comprising phototrophs and chemolithoautotrophs. The SOX (sulfur-oxidation) system is a well-known sulfur oxidation pathway and is found in both photosynthetic and non-photosynthetic sulfur-oxidizing bacteria. Green sulfur bacteria and purple sulfur bacteria carry out anoxygenic photosynthesis with reduced sulfur compounds such as sulfide and elemental sulfur, as well as thiosulfate (in some species with the SOX system), as the electron donor for photoautotrophic growth. In some chemolithoautotrophic sulfur oxidizers (such as Thiobacillus denitrificans), it has been suggested that dissimilatory sulfur reduction enzymes operate in the reverse direction, forming a sulfur oxidation pathway from sulfite to APS and then to sulfate.

Assimilatory sulfate reduction, sulfate => H2S (module M00176, complete in this genome):
1) Sulfate <=> Adenylyl sulfate. ATP + Sulfate <=> Diphosphate + Adenylyl sulfate (R00529, EC 2.7.7.4). Catalysed by bifunctional enzyme CysN/CysC: AA2016_4753; sulfate adenylyltransferase subunit 2: AA2016_4754.
2) Adenylyl sulfate => 3'-Phosphoadenylyl sulfate. ATP + Adenylyl sulfate <=> ADP + 3'-Phosphoadenylyl sulfate (R00509, EC 2.7.1.25). Catalysed by bifunctional enzyme CysN/CysC: AA2016_4753.
3) 3'-Phosphoadenylyl sulfate => Sulfite. Thioredoxin + 3'-Phosphoadenylyl sulfate <=> Thioredoxin disulfide + Sulfite + Adenosine 3',5'-bisphosphate (R02021, EC 1.8.4.8). Catalysed by phosphoadenosine phosphosulfate reductase: AA2016_0268.
4) Sulfite <=> Hydrogen sulfide. Hydrogen sulfide + 3 NADP+ + 3 H2O <=> Sulfite + 3 NADPH + 3 H+ (R00858, EC 1.8.1.2). Catalysed by sulfite reductase (NADPH) flavoprotein alpha-component: AA2016_0144; sulfite reductase (NADPH) hemoprotein beta-component: AA2016_0269.

Cysteine biosynthesis, serine => cysteine (module M00021, complete in this genome):
1) L-Serine => O-Acetyl-L-serine. L-Serine + Acetyl-CoA <=> O-Acetyl-L-serine + CoA (R00586, EC 2.3.1.30). Catalysed by serine O-acetyltransferase: AA2016_3286.
2) O-Acetyl-L-serine + Hydrogen sulfide => L-Cysteine. O-Acetyl-L-serine + Hydrogen sulfide <=> L-Cysteine + Acetate (R00897, EC 2.5.1.47). Catalysed by cysteine synthase: AA2016_0069, AA2016_1137, AA2016_3448.

Dimethylsulfoniopropionate (DMSP) degradation, demethylation pathway, DMSP => methanethiol (module M00990, partly present):
1) S,S-Dimethyl-beta-propiothetin => 3-(Methylthio)propanoate. Reaction R10333. No gene is listed for this step.
2) 3-(Methylthio)propanoate => 3-(Methylthio)propanoyl-CoA. ATP + 3-(Methylthio)propanoate + CoA <=> AMP + Diphosphate + 3-(Methylthio)propanoyl-CoA (R10820, EC 6.2.1.44). Catalysed by 3-(methylthio)propionyl---CoA ligase: AA2016_1412, AA2016_4770.
3) 3-(Methylthio)propanoyl-CoA => 3-(Methylthio)acryloyl-CoA. 3-(Methylthio)propanoyl-CoA + Acceptor <=> 3-(Methylthio)acryloyl-CoA + Reduced acceptor (R11130, EC 1.3.99.41). Catalysed by 3-(methylsulfanyl)propanoyl-CoA dehydrogenase: AA2016_4865, AA2016_5327.
4) 3-(Methylthio)acryloyl-CoA => Methanethiol + Acetaldehyde. Reaction R10936. No gene is listed for this step.

Further reactions:
- S,S-Dimethyl-beta-propiothetin <=> Dimethyl sulfide + Acrylic acid (R02574, EC 4.4.1.3). Catalysed by dimethylpropiothetin dethiomethylase: AA2016_3049.
- 3'-Phosphoadenylyl sulfate => Adenylyl sulfate. 3'-Phosphoadenylyl sulfate + H2O <=> Adenylyl sulfate + Orthophosphate (R00508, EC 3.1.3.7). Catalysed by 3'(2'), 5'-bisphosphate nucleotidase: AA2016_4752.
- O-Succinyl-L-homoserine + Hydrogen sulfide => Succinate + L-Homocysteine. O-Succinyl-L-homoserine + Hydrogen sulfide <=> L-Homocysteine + Succinate (R01288, EC 2.5.1.-). Catalysed by O-succinylhomoserine sulfhydrylase: AA2016_5304.
- Hydrogen sulfide => Polysulfide. n Hydrogen sulfide + n Quinone <=> Polysulfide + n Hydroquinone (R10152, EC 1.8.5.4). Catalysed by sulfide:quinone oxidoreductase: AA2016_3244.
- Sulfite => Sulfate. Sulfite + Quinone + H2O <=> Sulfate + Hydroquinone (R11487, EC 1.8.5.6). Catalysed by sulfite dehydrogenase (quinone) subunit SoeA: AA2016_3064; sulfite dehydrogenase (quinone) subunit SoeB: AA2016_3065; sulfite dehydrogenase (quinone) subunit SoeC: AA2016_3066.
- Thiosulfate => Sulfite. Thiosulfate + Cyanide ion <=> Sulfite + Thiocyanate (R01931, EC 2.8.1.1). Catalysed by thiosulfate/3-mercaptopyruvate sulfurtransferase: AA2016_2160, AA2016_3450.
- L-Homoserine => O-Succinyl-L-homoserine. Succinyl-CoA + L-Homoserine <=> CoA + O-Succinyl-L-homoserine (R01777, EC 2.3.1.46). Catalysed by homoserine O-acetyltransferase/O-succinyltransferase: AA2016_3382; homoserine O-succinyltransferase/O-acetyltransferase: AA2016_1733.
- Alkanesulfonate => Sulfite. Alkanesulfonate + Reduced FMN + Oxygen <=> Aldehyde + FMN + Sulfite + H2O (R07210, EC 1.14.14.5). Catalysed by FMN reductase: AA2016_1459, AA2016_4971; alkanesulfonate monooxygenase: AA2016_2904.
- Methanesulfonic acid => Sulfite. Methanesulfonic acid + Reduced FMN + Oxygen <=> FMN + Sulfite + H2O + Formaldehyde (R10206, EC 1.14.14.34, 1.14.14.5). Catalysed by FMN reductase: AA2016_1459, AA2016_4971; alkanesulfonate monooxygenase: AA2016_2904.

Other genes on the map:
- AA2016_2909: thiosulfate transporter subunit [K02048]
- AA2016_2736: sulfate transporter subunit [K23163]
- AA2016_2735: sulfate/thiosulfate transporter subunit [K02046]
- AA2016_2908: Putative sulfate uptake ABC transporter, permease protein [K02046]
- AA2016_2734: sulfate/thiosulfate transporter permease subunit [K02047]
- AA2016_2907: sulfate/thiosulfate transporter permease subunit [K02047]
- AA2016_2733: sulfate ABC transporter ATP-binding protein [K02045; EC 7.3.2.3]
- AA2016_2906: Sulfate ABC transporter ATP-binding protein [K02045; EC 7.3.2.3]
- AA2016_5071: Taurine ABC transporter substrate-binding protein [K15551]
- AA2016_5616: taurine ABC transporter substrate-binding protein [K15551]
- AA2016_0575: Taurine transport system permease protein [K15552]
- AA2016_5614: taurine ABC transporter permease [K15552]
- AA2016_5615: nitrate ABC transporter ATP-binding protein [K10831; EC 7.6.2.7]
- AA2016_1084: Taurine-binding protein [K15553]
- AA2016_1086: ABC-type nitrate/sulfonate/bicarbonate transport system permease component [K15554]
- AA2016_1085: ATP-binding protein [K15555; EC 7.6.2.14]

Modules complete in this genome:
- Cysteine biosynthesis, serine => cysteine (M00021)
- Assimilatory sulfate reduction, sulfate => H2S (M00176)
